Organism: Dialister invisus DSM 15470. Proteins placed by automatic annotation (unreviewed entries).

Sub-pathway: (S)-tetrahydrodipicolinate from L-aspartate
Step 1 of 4: aspartate kinase (EC 2.7.2.4). Genes: GCWU000321_00066 (C9LL43)
  L-aspartate + ATP = 4-phospho-L-aspartate + ADP [RHEA:23776]
Step 2 of 4: aspartate-semialdehyde dehydrogenase (EC 1.2.1.11). Genes: asd (GCWU000321_00214, C9LLL8)
  L-aspartate 4-semialdehyde + phosphate + NADP(+) = 4-phospho-L-aspartate + NADPH + H(+) [RHEA:24284]
Step 3 of 4: 4-hydroxy-tetrahydrodipicolinate synthase (EC 4.3.3.7). Genes: dapA (GCWU000321_00213, C9LLL7)
  L-aspartate 4-semialdehyde + pyruvate = (2S,4S)-4-hydroxy-2,3,4,5-tetrahydrodipicolinate + H2O + H(+) [RHEA:34171]
Step 4 of 4: 4-hydroxy-tetrahydrodipicolinate reductase (EC 1.17.1.8). Genes: dapB (GCWU000321_00215, C9LLD1)
  (S)-2,3,4,5-tetrahydrodipicolinate + NADP(+) + H2O = (2S,4S)-4-hydroxy-2,3,4,5-tetrahydrodipicolinate + NADPH + H(+) [RHEA:35331]
  (S)-2,3,4,5-tetrahydrodipicolinate + NAD(+) + H2O = (2S,4S)-4-hydroxy-2,3,4,5-tetrahydrodipicolinate + NADH + H(+) [RHEA:35323]

Sub-pathway: DL-2,6-diaminopimelate from (S)-tetrahydrodipicolinate
Step 1 of 1: diaminopimelate dehydrogenase (EC 1.4.1.16). Genes: GCWU000321_00788 (C9LMN4)
  meso-2,6-diaminopimelate + NADP(+) + H2O = (S)-2-amino-6-oxoheptanedioate + NH4(+) + NADPH + H(+) [RHEA:13561]

Sub-pathway: LL-2,6-diaminopimelate from (S)-tetrahydrodipicolinate (aminotransferase route)
Step 1 of 1: LL-diaminopimelate aminotransferase (EC 2.6.1.83). Genes: GCWU000321_00033 (C9LL97)
  (2S,6S)-2,6-diaminopimelate + 2-oxoglutarate = (S)-2,3,4,5-tetrahydrodipicolinate + L-glutamate + H2O + H(+) [RHEA:23988]

Sub-pathway: DL-2,6-diaminopimelate from LL-2,6-diaminopimelate
Step 1 of 1: diaminopimelate epimerase (EC 5.1.1.7). Genes: dapF (GCWU000321_00211, C9LLL5)
  (2S,6S)-2,6-diaminopimelate = meso-2,6-diaminopimelate [RHEA:15393]

Sub-pathway: L-lysine from DL-2,6-diaminopimelate
Step 1 of 1: diaminopimelate decarboxylase (EC 4.1.1.20). Genes: GCWU000321_00474 (C9LLU3)
  meso-2,6-diaminopimelate + H(+) = L-lysine + CO2 [RHEA:15101]

Pathway: L-lysine biosynthesis via DAP pathway (amino-acid biosynthesis) in Dialister invisus DSM 15470.
